Coenzyme A biosynthesis in Escherichia coli O139:H28 str. E24377A

Class: Cofactor biosynthesis. Proteins placed by automatic annotation (unreviewed entries).

Sub-pathway: CoA from (R)-pantothenate
Step 3 of 5: phosphopantothenoylcysteine decarboxylase (EC 4.1.1.36); phosphopantothenate--cysteine ligase (CTP) (EC 6.3.2.5). Genes: coaBC (EcE24377A_4140, A7ZTJ0)
  N-[(R)-4-phosphopantothenoyl]-L-cysteine + H(+) = (R)-4'-phosphopantetheine + CO2 [RHEA:16793]
  (R)-4'-phosphopantothenate + L-cysteine + CTP = N-[(R)-4-phosphopantothenoyl]-L-cysteine + CMP + diphosphate + H(+) [RHEA:19397]
Step 5 of 5: dephospho-CoA kinase (EC 2.7.1.24). Genes: coaE (EcE24377A_0105, A7ZHJ4)
  3'-dephospho-CoA + ATP = ADP + CoA + H(+) [RHEA:18245]
